One subsystem of SRR22360836_bin.4 (ParkinsonLab/Chicken_microbiome), a genome-scale metabolic model of Massilicoli timonensis: 8 reactions and 2 genes.
The model file names no subsystems; reactions are grouped by the subsystem or pathway that their identifiers have in BiGG, VMH, KEGG or MetaCyc, so a group may be only a fragment of its pathway.

reaction | equation | compartment | EC | gene rule | PMID
Isocitrate:NADP+ oxidoreductase (decarboxylating) | NADP + Isocitrate => CO2 + NADPH + 2-Oxoglutarate | cytosol | 1.1.1.42 | k141_34063_274_1257 | -
acetyl-CoA:oxaloacetate C-acetyltransferase (thioester-hydrolysing) | H2O + Acetyl-CoA + Oxaloacetate => H+ + CoA + Citrate | cytosol | 2.3.3.3, 2.3.3.16, 2.3.3.1, 4.1.3.7 | k141_43646_1701_367 | -
Isocitrate:NADP+ oxidoreductase (decarboxylating) | NADP + Isocitrate <=> H+ + NADPH + Oxalosuccinate | cytosol | 1.1.1.42 | k141_34063_274_1257 | -
oxalosuccinate carboxy-lyase (2-oxoglutarate-forming) | H+ + Oxalosuccinate => CO2 + 2-Oxoglutarate | cytosol | 1.1.1.42 | k141_34063_274_1257 | -
Isocitrate:NADP+ oxidoreductase | NADP + D-threo-Isocitric acid <=> H+ + NADPH + Oxalosuccinate | cytosol | 1.1.1.42 | k141_34063_274_1257 | -
Isocitrate:NADP+ oxidoreductase | NADP + D-erythro-Isocitric acid <=> H+ + NADPH + Oxalosuccinate | cytosol | 1.1.1.42 | k141_34063_274_1257 | -
Isocitrate:NADP+ oxidoreductase (decarboxylating) | NADP + D-threo-Isocitric acid => CO2 + NADPH + 2-Oxoglutarate | cytosol | 1.1.1.42 | k141_34063_274_1257 | -
Isocitrate:NADP+ oxidoreductase (decarboxylating) | NADP + D-erythro-Isocitric acid => CO2 + NADPH + 2-Oxoglutarate | cytosol | 1.1.1.42 | k141_34063_274_1257 | -

Subsystem: methylaspartate cycle